Path2Models BMID000000141088: Terpenoid backbone biosynthesis
Organism: Caenorhabditis briggsae
12 reactions and 13 genes.
The model assigns no subsystems; reactions are grouped by the KEGG pathway of their KEGG reaction, so a group may be only a fragment of its pathway. Arrows are two-way because the pipeline did not curate directions.

reaction | equation | compartment | EC | gene rule | PMID
acetyl-CoA:acetoacetyl-CoA C-acetyltransferase (thioester-hydrolysing, carboxymethyl-forming) | H(+) + CoA + (3S)-3-hydroxy-3-methylglutaryl-CoA(5-) ⇌ acetoacetyl-CoA(4-) + H2O + acetyl-CoA(4-) | intracellular | 2.3.3.10, 4.1.3.5 | CBG09344 | -
Acetyl-CoA:acetyl-CoA C-acetyltransferase | CoA + acetoacetyl-CoA(4-) ⇌ 2 acetyl-CoA(4-) | intracellular | 2.3.1.16, 2.3.1.9 | CBG24740 or CBG24741 | -
ATP:(R)-mevalonate 5-phosphotransferase | H(+) + (R)-5-phosphonatomevalonate(3-) + ADP ⇌ ATP + (R)-mevalonate | intracellular | 2.7.1.36 | CBG21109 | -
(R)-Mevalonate:NADP+ oxidoreductase (CoA acylating) | 2 H(+) + (3S)-3-hydroxy-3-methylglutaryl-CoA(5-) + 2 NADPH ⇌ CoA + (R)-mevalonate + 2 NADP(+) | intracellular | 1.1.1.34 | CBG15296 | -
Isopentenyl-diphosphate delta3-delta2-isomerase | Dimethylallyl diphosphate ⇌ Isopentenyl diphosphate | intracellular | 5.3.3.2 | CBG22969 | -
ATP:(R)-5-diphosphomevalonate carboxy-lyase (adding ATP; isopentenyl-diphosphate-forming) | H(+) + CO(2) + ADP + Isopentenyl diphosphate + phosphate ⇌ ATP + (R)-Mevalonate-5-diphosphate | intracellular | 4.1.1.33 | CBG20661 | -
GPPSYN-RXN | Dimethylallyl diphosphate + Isopentenyl diphosphate ⇌ Geranyl diphosphate + diphosphate(3-) | intracellular | 2.5.1.1, 2.5.1.10, 2.5.1.29 | CBG18688 | -
Geranyl-diphosphate:isopentenyl-diphosphate geranyltrans-transferase | Geranyl diphosphate + Isopentenyl diphosphate ⇌ diphosphate(3-) + Farnesyl diphosphate | intracellular | 2.5.1.1, 2.5.1.10, 2.5.1.29 | CBG18688 | -
(2E,6E)-farnesyl-diphosphate:isopentenyl-diphosphate farnesyltranstransferase (adding 7 isopentenyl units) | H(+) + Farnesyl diphosphate + 7 Isopentenyl diphosphate ⇌ 7 diphosphate(3-) + all-trans-decaprenyl diphosphate | intracellular | 2.5.1.91 | CBG12314 | -
farnesyl-diphosphate:protein-cysteine farnesyltransferase | Farnesyl diphosphate + Protein-cysteine ⇌ diphosphate(3-) + S-Farnesyl protein | intracellular | 2.5.1.58 | CBG01666 or CBG04611 | -
CAAX protease | H2O + S-Farnesyl protein ⇌ a peptide + Protein C-terminal S-farnesyl-L-cysteine | intracellular | 3.4.22.-, 3.4.24.84 | CBG03817 | -
S-Adenosyl-L-methionine:protein-C-terminal-S-farnesyl-L-cysteine O-methyltransferase | S-adenosyl-L-homocysteine + Protein C-terminal S-farnesyl-L-cysteine methyl ester ⇌ S-adenosyl-L-methionine + Protein C-terminal S-farnesyl-L-cysteine | intracellular | 2.1.1.100 | CBG14895 | -

Genes: CBG24740, CBG24741, CBG09344, CBG21109, CBG15296, CBG22969, CBG20661, CBG18688, CBG12314, CBG01666, CBG04611, CBG14895, CBG03817